# Lipid metabolism > lipid droplet-associated activities > peroxygenase (CALEOSIN/CLO/PXG)

Organism: Trifolium pratense
Source: MapMan bin assignment (PLAZA 5.0)

Genes assigned to this bin (6):
- TPR.G6995
- TPR.G28851
- TPR.G808
- TPR.G36965
- TPR.G36888
- TPR.G40479

Identifier: 5.9.3
Parent bin: Lipid metabolism > lipid droplet-associated activities
